RNA processing > RNA surveillance > non-canonical RNA decapping and decay
Lonicera japonica, MapMan bin assignment (PLAZA 5.0)

Identifier: 16.4.3
Parent bin: RNA processing > RNA surveillance
Child terms with annotated genes: RNA processing > RNA surveillance > non-canonical RNA decapping and decay > decapping nuclease (DXO1) (2); RNA processing > RNA surveillance > non-canonical RNA decapping and decay > exoribonuclease (RAT1/XRN2) (2)

RNA processing > RNA surveillance > non-canonical RNA decapping and decay > decapping nuclease (DXO1) (2):
Lj2C253G13, Lj9A525T29

RNA processing > RNA surveillance > non-canonical RNA decapping and decay > exoribonuclease (RAT1/XRN2) (2):
Lj4A26G46, Lj4C796G5
